Organism: Chenopodium quinoa
Source: MapMan bin assignment (MapMan store resource 546)

Genes assigned to this bin (1):
- aur62040911-ra

MapMan bin: RNA processing > organelle machinery > pre-RNA splicing > mitochondrial RNA splicing > splicing factor (mPTH)
Identifier: 16.6.1.2.10
Parent bin: RNA processing > organelle machinery > pre-RNA splicing > mitochondrial RNA splicing
